Organism: Avicennia marina
Source: MapMan bin assignment (PLAZA 5.0)

UDP-N-acetylmuramic acid pentapeptide formation (2):
MSTRG.13839, MSTRG.5530

GlcNAc:UDP-N-acetylmuramic acid pentapeptide-PP-undecaprenol formation (1):
MSTRG.16236

MapMan bin: Cell cycle organisation > organelle division > plastid division > peptidoglycan system
Identifier: 13.6.1.8
Parent bin: Cell cycle organisation > organelle division > plastid division
Child terms with annotated genes: Cell cycle organisation > organelle division > plastid division > peptidoglycan system > UDP-N-acetylmuramic acid pentapeptide formation (2); Cell cycle organisation > organelle division > plastid division > peptidoglycan system > GlcNAc:UDP-N-acetylmuramic acid pentapeptide-PP-undecaprenol formation (1)
